Adenosylcobalamin biosynthesis in Neobacillus bataviensis

Class: Cofactor biosynthesis. Proteins placed by automatic annotation (unreviewed entries).

Sub-pathway: cob(II)yrinate a,c-diamide from sirohydrochlorin (anaerobic route)
Step 6 of 10: cobalt-precorrin-5B (C(1))-methyltransferase (EC 2.1.1.195). Genes: cbiD (FB550_10188, A0A561DXI3)
  Co-precorrin-5B + S-adenosyl-L-methionine = Co-precorrin-6A + S-adenosyl-L-homocysteine [RHEA:26285]
Step 10 of 10: cobyrinate a,c-diamide synthase (glutamine-hydrolyzing) (EC 6.3.5.11). Genes: cbiA (FB550_10183, A0A561DXL3)
  cob(II)yrinate + 2 L-glutamine + 2 ATP + 2 H2O = cob(II)yrinate a,c diamide + 2 L-glutamate + 2 ADP + 2 phosphate + 2 H(+) [RHEA:26289]

Sub-pathway: adenosylcobalamin from cob(II)yrinate a,c-diamide
Step 2 of 7: corrinoid adenosyltransferase (EC 2.5.1.17). Genes: FB550_113189 (A0A561CTY3)
  2 cob(II)alamin + reduced [electron-transfer flavoprotein] + 2 ATP = 2 adenosylcob(III)alamin + 2 triphosphate + oxidized [electron-transfer flavoprotein] + 3 H(+) [RHEA:28671]
  2 cob(II)yrinate a,c diamide + reduced [electron-transfer flavoprotein] + 2 ATP = 2 adenosylcob(III)yrinate a,c-diamide + 2 triphosphate + oxidized [electron-transfer flavoprotein] + 3 H(+) [RHEA:11528]
Step 5 of 7: adenosylcobinamide-phosphate guanylyltransferase (EC 2.7.7.62); adenosylcobinamide kinase (EC 2.7.1.156). Genes: FB550_10176 (A0A561DXH7)
  adenosylcob(III)inamide phosphate + GTP + H(+) = adenosylcob(III)inamide-GDP + diphosphate [RHEA:22712]
  adenosylcob(III)inamide + ATP = adenosylcob(III)inamide phosphate + ADP + H(+) [RHEA:15769]
  adenosylcob(III)inamide + GTP = adenosylcob(III)inamide phosphate + GDP + H(+) [RHEA:15765]
Step 7 of 7: adenosylcobinamide-GDP ribazoletransferase (EC 2.7.8.26). Genes: cobS (FB550_10175, A0A561DXK7)
  alpha-ribazole + adenosylcob(III)inamide-GDP = adenosylcob(III)alamin + GMP + H(+) [RHEA:16049]
  alpha-ribazole 5'-phosphate + adenosylcob(III)inamide-GDP = adenosylcob(III)alamin 5'-phosphate + GMP + H(+) [RHEA:23560]

Not placed at a step:
Member: threonine-phosphate decarboxylase (EC 4.1.1.81). Genes: FB550_10177 (A0A561DXG4)
  O-phospho-L-threonine + H(+) = (R)-1-aminopropan-2-yl phosphate + CO2 [RHEA:11492]
Other members. Genes: cobD (FB550_10172, A0A561DXG8), cobQ (FB550_10182, A0A561DXH4), FB550_10187 (A0A561DXI2), FB550_10190 (A0A561DXI4), FB550_10192 (A0A561DXI5), FB550_10186 (A0A561DXI7), FB550_10189 (A0A561DXL2), FB550_10185 (A0A561DXM0)
